# Phosphotransferase system (PTS) - Cytobacillus oceanisediminis
KEGG pathway bon02060
Organism: Cytobacillus oceanisediminis (Prokaryotes > Bacteria > Bacilli > Cytobacillus)
The steps and any description are KEGG's general ones. This genome's genes are matched to them by orthology.
Class: Environmental Information Processing > Membrane transport

## Interactions and regulation (reference wiring, genes placed by orthology)
  Key: -> activation, -| inhibition, => induced expression, =| repressed expression, --- binding, -+- dissociation, ..> indirect effect, -/- lost interaction, ... state change.
  A361_08600 [ptsI] -> A361_08595 [ptsH] (phosphorylation)
  A361_08595 [ptsH] -> A361_18740 [crr]; A361_14075 [nagE]/A361_17960 [nagE]; the complex of A361_02415 [malX] + A361_18740 [crr]; A361_16000 [scrA]/A361_24415 [scrA]/A361_26600 [scrA]; the complex of A361_08225 [treB] + A361_18740 [crr]; the complex of A361_14100 [celB] + A361_14105 [celA] + celC; A361_14750 [mtlA]; the complex of A361_11240 [agaV] + A361_11250 [agaE] + A361_11245 [agaW] + A361_11255 [agaF]; A361_11255 [agaF]; the complex of A361_25155 [ulaA] + A361_25160 [ulaB]; A361_01820 [ptsG] (phosphorylation)
  A361_18740 [crr] is linked to D-Glucose 6-phosphate (relation type not given)
  A361_01820 [ptsG] is linked to D-Glucose 6-phosphate (relation type not given)
  A361_14075 [nagE]/A361_17960 [nagE] is linked to N-Acetyl-D-glucosamine 6-phosphate (relation type not given)
  The complex of A361_02415 [malX] + A361_18740 [crr] is linked to Maltose 6'-phosphate/D-Glucose 6-phosphate (relation type not given)
  A361_16000 [scrA]/A361_24415 [scrA]/A361_26600 [scrA] is linked to Sucrose 6-phosphate (relation type not given)
  A361_18740 [crr] is linked to Arbutin 6-phosphate/Salicin 6-phosphate/6-Phospho-beta-D-glucosyl-(1,4)-D-glucose (relation type not given)
  A361_11255 [agaF] is linked to D-Galactosamine 6-phosphate (relation type not given)
  The complex of A361_11240 [agaV] + A361_11250 [agaE] + A361_11245 [agaW] + A361_11255 [agaF] is linked to N-Acetyl-D-galactosamine 6-phosphate (relation type not given)
  A361_18740 [crr] is linked to N-Acetylmuramic acid 6-phosphate (relation type not given)
  The complex of A361_08225 [treB] + A361_18740 [crr] is linked to alpha,alpha'-Trehalose 6-phosphate (relation type not given)
  A361_14750 [mtlA] is linked to D-Mannitol 1-phosphate (relation type not given)
  The complex of A361_25155 [ulaA] + A361_25160 [ulaB] is linked to L-Ascorbate 6-phosphate (relation type not given)
  The complex of A361_14100 [celB] + A361_14105 [celA] + celC is linked to N,N'-Diacetylchitobiose 6'-phosphate/6-Phospho-beta-D-glucosyl-(1,4)-D-glucose (relation type not given)
  A361_08595 [ptsH] -> A361_18230 [fruA] (phosphorylation)
  D-Glucose is linked to A361_18740 [crr] (relation type not given)
  A361_18235 [fruK] is linked to beta-D-Fructose 1,6-bisphosphate (relation type not given)
  N-Acetyl-D-glucosamine is linked to A361_14075 [nagE]/A361_17960 [nagE] (relation type not given)
  Maltose/D-Glucose is linked to the complex of A361_02415 [malX] + A361_18740 [crr] (relation type not given)
  D-Glucose/D-Glucoside is linked to A361_01820 [ptsG] (relation type not given)
  Sucrose is linked to A361_16000 [scrA]/A361_24415 [scrA]/A361_26600 [scrA] (relation type not given)
  Arbutin/Salicin/Cellobiose is linked to A361_18740 [crr] (relation type not given)
  N-Acetyl-D-galactosamine is linked to the complex of A361_11240 [agaV] + A361_11250 [agaE] + A361_11245 [agaW] + A361_11255 [agaF] (relation type not given)
  D-Galactosamine is linked to A361_11255 [agaF] (relation type not given)
  alpha,alpha-Trehalose is linked to the complex of A361_08225 [treB] + A361_18740 [crr] (relation type not given)
  N-Acetylmuramate is linked to A361_18740 [crr] (relation type not given)
  Mannitol is linked to A361_14750 [mtlA] (relation type not given)
  Ascorbate is linked to the complex of A361_25155 [ulaA] + A361_25160 [ulaB] (relation type not given)
  Cellobiose/Chitobiose is linked to the complex of A361_14100 [celB] + A361_14105 [celA] + celC (relation type not given)

## Genes
  A361_08600: phosphoenolpyruvate--protein phosphotransferase [K08483; EC 2.7.3.9]
  A361_08595: phosphocarrier protein HPr [K02784]
  A361_01820: PTS glucose transporter subunit IICBA [K20118; EC 2.7.1.199]
  A361_18740: PTS glucose transporter subunit IIA [K02777; EC 2.7.1.-]
  A361_14075: PTS sugar transporter [K02804; EC 2.7.1.193]
  A361_17960: PTS sugar transporter [K02804; EC 2.7.1.193]
  A361_02415: PTS glucose transporter subunit IIBC [K02791; EC 2.7.1.199, 2.7.1.208]
  A361_08020: PTS transporter subunit IICB [K20108; EC 2.7.1.208]
  A361_16000: PTS sugar transporter [K02810; EC 2.7.1.211]
  A361_24415: PTS sugar transporter subunit IIC [K02810; EC 2.7.1.211]
  A361_26600: PTS sugar transporter subunit IIA [K02810; EC 2.7.1.211]
  A361_08225: trehalose permease IIC protein [K02819; EC 2.7.1.201]
  A361_14750: PTS mannitol transporter subunit IICBA [K02800; EC 2.7.1.197]
  celC (A361_14095): PTS cellobiose transporter subunit IIA [K02759; EC 2.7.1.196, 2.7.1.205]
  A361_14105: PTS sugar transporter subunit IIB [K02760; EC 2.7.1.196, 2.7.1.205]
  A361_14100: PTS cellobiose transporter subunit IIC [K02761]
  A361_11255: PTS lactose transporter subunit IIA [K02744; EC 2.7.1.-]
  A361_11240: PTS N-acetylgalactosamine transporter subunit IIB [K02745; EC 2.7.1.-]
  A361_11245: PTS N-acetylgalactosamine transporter subunit IIC [K02746]
  A361_11250: PTS N-acetylgalactosamine transporter subunit IID [K02747]
  A361_25160: PTS lactose transporter subunit IIB [K02822; EC 2.7.1.194]
  A361_25155: PTS ascorbate transporter subunit IIC [K03475]
  A361_18230: PTS fructose transporter subunit IIA [K02770; EC 2.7.1.202]
  A361_18235: 1-phosphofructokinase [K00882; EC 2.7.1.56]
